Pathway: Photosynthesis - antenna proteins - Thermosynechococcus sp. NK55
KEGG pathway thn00196
Organism: Thermosynechococcus sp. NK55 (Prokaryotes > Bacteria > Cyanobacteriota > Thermosynechococcus)
The steps and any description are KEGG's general ones. This genome's genes are matched to them by orthology.
Class: Metabolism > Energy metabolism

Genes:
apcA (NK55_11370): allophycocyanin subunit alpha ApcA [K02092]
apcB (NK55_11365): allophycocyanin subunit beta ApcB [K02093]
apcC (NK55_11360): phycobilisome small core linker polypeptide ApcC [K02094]
apcD (NK55_04390): allophycocyanin B alpha subunit ApcD [K02095]
apcE (NK55_08770): phycobilisome core-membrane linker phycobiliprotein ApcE [K02096]
apcF (NK55_08175): allophycocyanin beta chain ApcF [K02097]
cpcA (NK55_06485): phycocyanin alpha subunit CpcA [K02284]
cpcB (NK55_06480): phycocyanin beta subunit CpcB [K02285]
cpcC (NK55_06490): phycocyanin-associated rod linker protein CpcC [K02286]
cpcD (NK55_06495): phycocyanin-associated rod-terminating linker protein CpcD [K02287]
cpcE (NK55_06500): phycocyanin alpha subunit phycocyanobilin lyase CpcE [K02288; EC 4.4.1.32]
cpcF (NK55_06505): phycocyanin alpha subunit phycocyanobilin lyase CpcF [K02289; EC 4.4.1.32]
cpcG-1 (NK55_06510): phycobilisome rod-core linker protein cpcG [K02290]
cpcG-2 (NK55_06515): phycobilisome rod-core linker protein cpcG [K02290]
cpcG-3 (NK55_06520): phycobilisome rod-core linker protein cpcG [K02290]
